UMP biosynthesis via de novo pathway in Glareola pratincola

Class: Pyrimidine metabolism. Proteins placed by automatic annotation (unreviewed entries).

Sub-pathway: UMP from orotate
Step 2 of 2: orotidine-5'-phosphate decarboxylase (EC 4.1.1.23); orotate phosphoribosyltransferase (EC 2.4.2.10). Genes: Umps (GLAPRA_R07348, A0A7L4LPT6)
  orotidine 5'-phosphate + H(+) = UMP + CO2 [RHEA:11596]
  orotidine 5'-phosphate + diphosphate = orotate + 5-phospho-alpha-D-ribose 1-diphosphate [RHEA:10380]
